Carbamoyl phosphate degradation in Ureibacillus manganicus DSM 26584

Class: Metabolic intermediate metabolism. Proteins placed by automatic annotation (unreviewed entries).

Sub-pathway: CO(2) and NH(3) from carbamoyl phosphate
Step 1 of 1: carbamate kinase (EC 2.7.2.2). Genes: CD29_07660 (A0A0A3IWK8)
  hydrogencarbonate + NH4(+) + ATP = carbamoyl phosphate + ADP + H2O + H(+) [RHEA:10152]
